One subsystem of AGORA2 Brevibacterium senegalense JC43, a genome-scale metabolic model of Brevibacterium senegalense JC43, version 2.01: 8 reactions and 1 gene.

reaction | equation | compartment | EC | gene rule | PMID
Cobinamide adenyltransferase | ATP + Cobinamide + H+ <-> Adenosyl cobinamide + triphosphate(5-) | cytosol | 2.5.1.17 | - | -
Adenosyl cobinamide kinase | Adenosyl cobinamide + ATP -> Adenosyl cobinamide phosphate + ADP + H+ | cytosol | 2.7.1.156 | - | -
Adenosyl cobinamide phosphate guanyltransferase | Adenosyl cobinamide phosphate + GTP + H+ -> Adenosine-GDP-cobinamide + Diphosphate | cytosol | 2.7.1.156 | - | -
Adenosylcobalamin 5-phosphate synthase | Adenosine-GDP-cobinamide + N1-(alpha-D-ribosyl)-5,6-dimethylbenzimidazole -> Adenosylcobalamin + GMP + H+ | cytosol | 3.1.3.73 | - | -
Oxygen Independent coproporphyrinogen-III oxidase | 2 S-Adenosyl-L-methionine + Coproporphyrinogen III -> 2 CO2 + 2 5-Deoxyadenosine + 2 L-methionine + Protoporphyrinogen IX | cytosol | 1.3.99.22 | - | -
alpha-ribazole 5-phosphate phosphatase | N1-(5-Phospho-alpha-D-ribosyl)-5,6-dimethylbenzimidazole + H2O -> phosphate + N1-(alpha-D-ribosyl)-5,6-dimethylbenzimidazole | cytosol | 3.1.3.- | - | -
S adenosyl L methionine uroporphyrinogen III C methyltransferase | S-Adenosyl-L-methionine + Uroporphyrinogen III <-> S-Adenosyl-L-homocysteine + H+ + Precorrin 1 | cytosol | - | HGBR_RS11360 | -
S adenosyl L methionine precorrin 1 C methyltransferase | S-Adenosyl-L-methionine + Precorrin 1 <-> S-Adenosyl-L-homocysteine + dihydrosirohydrochlorin | cytosol | - | HGBR_RS11360 | -

Subsystem: Vitamin B12 metabolism